Type V secretion system in Chelatococcus CO-6

Genome GCF_001271345.1 (Alphaproteobacteria); 3 of 4 orthologous groups present.

- FhaC, Two-partner (type Vb) secretion system  protein, HlyB/FhaC/ShlB/HecB family (COG2831): AL346_RS05365 (WP_019403210.1, 614 aa)
- TamB, Autotransporter translocation and assembly protein TamB (COG2911): AL346_RS02790 (WP_019403948.1, 1435 aa)
- Hia, Type Vc autotransporter adhesin, Ata/Hia family (COG5295): AL346_RS25825 (WP_305728454.1, 239 aa), AL346_RS25900 (WP_305728460.1, 137 aa)
Not found in this genome: EstA (COG5571)
